Aromatic amino acid biosynthesis in Methylomonas methanica MC09

Genome GCF_000214665.1 (Gammaproteobacteria); 17 of 23 orthologous groups present.

- AroG1, 3-deoxy-D-arabino-heptulosonate 7-phosphate (DAHP) synthase (COG0722; EC 2.5.1.54): METME_RS02540 (WP_013817228.1, 361 aa)
- AroB, 3-dehydroquinate synthetase (COG0337; EC 4.2.3.4): METME_RS02100 (WP_013817140.1, 360 aa)
- AroQ, 3-dehydroquinate dehydratase (COG0757; EC 4.2.1.10): METME_RS08770 (WP_013818413.1, 153 aa)
- AroE, Shikimate 5-dehydrogenase (COG0169; EC 1.1.1.25): METME_RS20510 (WP_148262028.1, 277 aa)
- AroK, Shikimate kinase (COG0703; EC 2.7.1.71): METME_RS02095 (WP_041364918.1, 181 aa)
- AroA, 5-enolpyruvylshikimate-3-phosphate synthase (COG0128; EC 2.5.1.19): METME_RS09465 (WP_013818548.1, 438 aa)
- AroC, Chorismate synthase (COG0082; EC 4.2.3.5): METME_RS13460 (WP_013819294.1, 362 aa)
- PheA, Chorismate mutase (COG1605; EC 5.4.99.5): METME_RS09450 (WP_013818545.1, 361 aa)
- PheA2, Prephenate dehydratase (COG0077; EC 4.2.1.51): METME_RS09450 (WP_013818545.1, 361 aa)
- TyrA, Prephenate dehydrogenase (COG0287; EC 1.3.1.12): METME_RS09460 (WP_013818547.1, 292 aa)
- TrpE, Anthranilate/para-aminobenzoate synthases component I (COG0147): METME_RS11415 (WP_013818917.1, 457 aa), METME_RS23015 (WP_013821147.1, 494 aa)
- PabA, Anthranilate/para-aminobenzoate synthase component II (glutamine amidotransferase) (COG0512): METME_RS23010 (WP_013821146.1, 196 aa)
- TrpD, Anthranilate phosphoribosyltransferase glycosyltransferase domain (COG0547; EC 2.4.2.18): METME_RS20725 (WP_013820696.1, 334 aa), METME_RS22370 (WP_013821018.1, 338 aa)
- TrpF, Phosphoribosylanthranilate isomerase (COG0135; EC 5.3.1.24): METME_RS03005 (WP_013817319.1, 206 aa)
- TrpC, Indole-3-glycerol phosphate synthase (COG0134; EC 4.1.1.48): METME_RS22375 (WP_013821019.1, 266 aa)
- TrpA, Tryptophan synthase alpha chain (COG0159; EC 4.2.1.20): METME_RS03015 (WP_013817321.1, 267 aa)
- TrpB, Tryptophan synthase beta chain (COG0133; EC 4.2.1.20): METME_RS03010 (WP_013817320.1, 400 aa)
Not found in this genome: AroGA (COG2876), AroG2 (COG3200), AroD (COG0710), AroK2 (COG1685), AroH (COG4401), TrpB2 (COG1350)
